FAD biosynthesis in Slackia isoflavoniconvertens

Class: Cofactor biosynthesis. Proteins placed by automatic annotation (unreviewed entries).

Sub-pathway: FAD from FMN
Step 1 of 1: FAD synthase (EC 2.7.7.2); riboflavin kinase (EC 2.7.1.26). Genes: ribF (DMP05_04485, A0A3N0IEN3)
  FMN + ATP + H(+) = FAD + diphosphate [RHEA:17237]
  riboflavin + ATP = FMN + ADP + H(+) [RHEA:14357]
